Glutathione biosynthesis in Ploceus nigricollis

Class: Sulfur metabolism. Proteins placed by automatic annotation (unreviewed entries).

Sub-pathway: glutathione from L-cysteine and L-glutamate
Step 1 of 2: glutamate--cysteine ligase (EC 6.3.2.2). Genes: Gclc (PLONIG_R00497, A0A7L0Y2I1)
  L-cysteine + L-glutamate + ATP = gamma-L-glutamyl-L-cysteine + ADP + phosphate + H(+) [RHEA:13285]
Step 2 of 2: glutathione synthase (EC 6.3.2.3). Genes: Gss (PLONIG_R05797, A0A7L0Y614)
  gamma-L-glutamyl-L-cysteine + glycine + ATP = glutathione + ADP + phosphate + H(+) [RHEA:13557]
  gamma-L-glutamyl-(2S)-2-aminobutanoate + glycine + ATP = ophthalmate + ADP + phosphate + H(+) [RHEA:72075]

Not placed at a step:
Other members. Genes: Gclm (PLONIG_R00891, A0A7L0YT50)
